Organism: Hoylesella buccalis FDAARGOS 1588, genome GCF_020735565.1 (Bacteroidota); 8 of 9 orthologous groups of one pathway present.

- FolE, GTP cyclohydrolase I (COG0302; EC 3.5.4.16): LK429_RS09825 (WP_004348514.1, 197 aa)
- NIF3, GTP cyclohydrolase II (COG0327; EC 3.5.4.16): LK429_RS09265 (WP_227960566.1, 262 aa)
- PhoA, Alkaline phosphatase (COG1785; EC 3.1.3.1): LK429_RS06835 (WP_227960200.1, 375 aa)
- FolB, Dihydroneopterin aldolase (COG1539; EC 4.1.2.25): LK429_RS01120 (WP_227961453.1, 126 aa)
- FolK, 7,8-dihydro-6-hydroxymethylpterin-pyrophosphokinase (COG0801; EC 2.7.6.3): LK429_RS09940 (WP_227205036.1, 141 aa), LK429_RS10955 (WP_227205707.1, 127 aa)
- FolP, Dihydropteroate synthase (COG0294; EC 2.5.1.15): LK429_RS07260 (WP_227960246.1, 282 aa)
- FolC, Folylpolyglutamate synthase/Dihydrofolate synthase (COG0285; EC 6.3.2.12;EC 6.3.2.17): LK429_RS13275 (WP_227961061.1, 431 aa)
- FolA, Dihydrofolate reductase (COG0262; EC 1.5.1.3): LK429_RS10145 (WP_227960726.1, 161 aa)
Not found in this genome: FolE2 (COG1469)

Pathway or system: Folate biosynthesis.
